Organism: Xenorhabdus khoisanae. Proteins placed by automatic annotation (unreviewed entries).

Member: carnitine monooxygenase (EC 1.14.13.239). Genes: AB204_19585 (A0A0J5FNC4), AB204_19575 (A0A0J5IJU6)
  (R)-carnitine + NADH + O2 + H(+) = (3R)-3-hydroxy-4-oxobutanoate + trimethylamine + NAD(+) + H2O [RHEA:55396]
  (R)-carnitine + NADPH + O2 + H(+) = (3R)-3-hydroxy-4-oxobutanoate + trimethylamine + NADP(+) + H2O [RHEA:55368]

Pathway: carnitine metabolism (amine and polyamine metabolism) in Xenorhabdus khoisanae.
